A KEGG organism pathway
Organism: Pleurocapsa sp. PCC 7327 (Prokaryotes > Bacteria > Cyanobacteriota > Pleurocapsa)
Derived from the reference map by orthology, which does not show that the pathway is active here.

Reaction sequence 1
1. Pyruvate + Thiamin diphosphate => 2-(alpha-Hydroxyethyl)thiamine diphosphate. Pyruvate + Thiamin diphosphate <=> 2-(alpha-Hydroxyethyl)thiamine diphosphate + CO2 (R00014, EC 1.2.4.1). Catalysed by pyruvate dehydrogenase E1 component subunit alpha: Ple7327_3185; pyruvate dehydrogenase E1 component subunit beta: Ple7327_0090.
2. 2-(alpha-Hydroxyethyl)thiamine diphosphate + Enzyme N6-(lipoyl)lysine <=> [Dihydrolipoyllysine-residue acetyltransferase] S-acetyldihydrolipoyllysine + Thiamin diphosphate (R03270, EC 1.2.4.1). Catalysed by pyruvate dehydrogenase E1 component subunit alpha: Ple7327_3185; pyruvate dehydrogenase E1 component subunit beta: Ple7327_0090.
3. [Dihydrolipoyllysine-residue acetyltransferase] S-acetyldihydrolipoyllysine <=> Acetyl-CoA + Enzyme N6-(dihydrolipoyl)lysine. Acetyl-CoA + Enzyme N6-(dihydrolipoyl)lysine <=> CoA + [Dihydrolipoyllysine-residue acetyltransferase] S-acetyldihydrolipoyllysine (R02569, EC 2.3.1.12). Catalysed by pyruvate dehydrogenase E2 component (dihydrolipoyllysine-residue acetyltransferase): Ple7327_3112.
- Alternative to steps 1-3: Pyruvate => Acetyl-CoA. Pyruvate + CoA + NAD+ <=> Acetyl-CoA + CO2 + NADH + H+ (R00209, EC 1.2.1.104). Catalysed by pyruvate dehydrogenase E1 component subunit alpha: Ple7327_3185; pyruvate dehydrogenase E1 component subunit beta: Ple7327_0090; dihydrolipoyl dehydrogenase: Ple7327_1260; pyruvate dehydrogenase E2 component (dihydrolipoyllysine-residue acetyltransferase): Ple7327_3112. Alternatively: 2 Reduced ferredoxin + Acetyl-CoA + CO2 + 2 H+ <=> 2 Oxidized ferredoxin + Pyruvate + CoA (R01196, EC 1.2.7.1). Catalysed by pyruvate-ferredoxin/flavodoxin oxidoreductase: Ple7327_2008. Alternatively: Pyruvate + CoA + Oxidized flavodoxin <=> Acetyl-CoA + CO2 + Reduced flavodoxin (R10866, EC 1.2.8.1). Catalysed by pyruvate-ferredoxin/flavodoxin oxidoreductase: Ple7327_2008.
4. Enzyme N6-(dihydrolipoyl)lysine <=> Enzyme N6-(lipoyl)lysine. Enzyme N6-(dihydrolipoyl)lysine + NAD+ <=> Enzyme N6-(lipoyl)lysine + NADH + H+ (R07618, EC 1.8.1.4). Catalysed by dihydrolipoyl dehydrogenase: Ple7327_1260.

Reaction sequence 2
1. Phosphoenolpyruvate + CO2 => Oxaloacetate. Orthophosphate + Oxaloacetate <=> H2O + Phosphoenolpyruvate + CO2 (R00345, EC 4.1.1.31). Catalysed by phosphoenolpyruvate carboxylase: Ple7327_1687.
2. Oxaloacetate <=> (S)-Malate. (S)-Malate + NAD+ <=> Oxaloacetate + NADH + H+ (R00342, EC 1.1.1.37). Catalysed by malate dehydrogenase: Ple7327_1935.

Further reactions
- Acetyl phosphate <=> Acetate. ATP + Acetate <=> ADP + Acetyl phosphate (R00315, EC 2.7.2.1). Catalysed by acetate kinase: Ple7327_3865.
- Pyruvate <=> Phosphoenolpyruvate. ATP + Pyruvate + H2O <=> AMP + Phosphoenolpyruvate + Orthophosphate (R00199, EC 2.7.9.2). Catalysed by pyruvate, water dikinase: Ple7327_0870, Ple7327_0485, Ple7327_1985, Ple7327_2004.
- Phosphoenolpyruvate => Pyruvate. ATP + Pyruvate <=> ADP + Phosphoenolpyruvate (R00200, EC 2.7.1.40). Catalysed by pyruvate kinase: Ple7327_0178, Ple7327_1458.
- Acetyl phosphate => Acetate. Acetyl phosphate + H2O <=> Acetate + Orthophosphate (R00317, EC 3.6.1.7). Catalysed by acylphosphatase: Ple7327_1819.
- Acetate <=> Acetyl adenylate. ATP + Acetate <=> Diphosphate + Acetyl adenylate (R00316, EC 6.2.1.1). Catalysed by acetyl-CoA synthetase: Ple7327_3116, Ple7327_2392.
- Acetyl adenylate <=> Acetyl-CoA. Acetyl adenylate + CoA <=> AMP + Acetyl-CoA (R00236, EC 6.2.1.1). Catalysed by acetyl-CoA synthetase: Ple7327_3116, Ple7327_2392.
- Acetyl-CoA => Acetoacetyl-CoA. 2 Acetyl-CoA <=> CoA + Acetoacetyl-CoA (R00238, EC 2.3.1.9). Catalysed by acetyl-CoA C-acetyltransferase: Ple7327_4011.
- Acetyl-CoA => (R)-2-Hydroxybutane-1,2,4-tricarboxylate. Acetyl-CoA + H2O + 2-Oxoglutarate <=> (R)-2-Hydroxybutane-1,2,4-tricarboxylate + CoA (R00271, EC 2.3.3.14). Catalysed by homocitrate synthase NifV: Ple7327_3518.
- Acetyl-CoA => (S)-Malate. (S)-Malate + CoA <=> Acetyl-CoA + H2O + Glyoxylate (R00472, EC 2.3.3.9). Catalysed by malate synthase: Ple7327_4014.
- (S)-Malate <=> Pyruvate. (S)-Malate + NAD+ <=> Pyruvate + CO2 + NADH + H+ (R00214, EC 1.1.1.38). Catalysed by malate dehydrogenase (oxaloacetate-decarboxylating): Ple7327_1900.
- Acetyl-CoA => Malonyl-CoA. ATP + Acetyl-CoA + HCO3- <=> ADP + Orthophosphate + Malonyl-CoA (R00742, EC 6.4.1.2). Catalysed by acetyl-CoA carboxylase, biotin carboxylase subunit: Ple7327_2454; acetyl-CoA carboxylase carboxyl transferase subunit alpha: Ple7327_0530; acetyl-CoA carboxylase carboxyl transferase subunit beta: Ple7327_3938; acetyl-CoA carboxylase biotin carboxyl carrier protein: Ple7327_4508.
- Acetyl-CoA => alpha-Isopropylmalate. alpha-Isopropylmalate + CoA <=> Acetyl-CoA + 3-Methyl-2-oxobutanoic acid + H2O (R01213, EC 2.3.3.13). Catalysed by 2-isopropylmalate synthase: Ple7327_1132, Ple7327_2263.
- Oxaloacetate <=> Phosphoenolpyruvate. ATP + Oxaloacetate <=> ADP + Phosphoenolpyruvate + CO2 (R00341, EC 4.1.1.49). Catalysed by phosphoenolpyruvate carboxykinase (ATP): Ple7327_4601.
- Phosphoenolpyruvate => Pyruvate. Nucleoside triphosphate + Pyruvate <=> NDP + Phosphoenolpyruvate (R02320, EC 2.7.1.40). Catalysed by pyruvate kinase: Ple7327_0178, Ple7327_1458.
- (S)-Malate <=> Fumarate. (S)-Malate <=> Fumarate + H2O (R01082, EC 4.2.1.2). Catalysed by fumarate hydratase, class II: Ple7327_2279.
- (S)-Lactate <=> Pyruvate. (S)-Lactate + NAD+ <=> Pyruvate + NADH + H+ (R00703, EC 1.1.1.27). Catalysed by L-lactate dehydrogenase: Ple7327_3135.
- Ethanol <=> Acetaldehyde. Ethanol + NADP+ <=> Acetaldehyde + NADPH + H+ (R00746, EC 1.1.1.2). Catalysed by alcohol/geraniol dehydrogenase (NADP+): Ple7327_0886.
- Acetaldehyde <=> Acetyl-CoA. Acetaldehyde + CoA + NAD+ <=> Acetyl-CoA + NADH + H+ (R00228, EC 1.2.1.10). Catalysed by acetaldehyde dehydrogenase / alcohol dehydrogenase: Ple7327_1659.
- Ethanol <=> Acetaldehyde. Ethanol + NAD+ <=> Acetaldehyde + NADH + H+ (R00754, EC 1.1.1.1). Catalysed by acetaldehyde dehydrogenase / alcohol dehydrogenase: Ple7327_1659; alcohol dehydrogenase, propanol-preferring: Ple7327_4402.
- (R)-S-Lactoylglutathione => (R)-Lactate. (R)-S-Lactoylglutathione + H2O <=> Glutathione + (R)-Lactate (R01736, EC 3.1.2.6). Catalysed by hydroxyacylglutathione hydrolase: Ple7327_0287.
- (R)-S-Lactoylglutathione <=> Methylglyoxal. (R)-S-Lactoylglutathione <=> Glutathione + Methylglyoxal (R02530, EC 4.4.1.5). Catalysed by lactoylglutathione lyase: Ple7327_4454.

Compounds on the reference map, across all species
Pyruvate; Acetyl-CoA; Acetate; Oxaloacetate; Succinate; Formate; Thiamin diphosphate; Phosphoenolpyruvate; Malonyl-CoA; Acetaldehyde; Fumarate; (S)-Malate; (S)-Lactate; Acetyl phosphate; (R)-Lactate; Acetoacetyl-CoA; (S)-Lactaldehyde; Ethanol; Methylglyoxal; (R)-Lactaldehyde; (R)-2-Hydroxybutane-1,2,4-tricarboxylate; (R)-2-Ethylmalate; alpha-Isopropylmalate; Acetylenedicarboxylate; (R)-S-Lactoylglutathione; 2-Hydroxyethylenedicarboxylate; 2-(alpha-Hydroxyethyl)thiamine diphosphate; Acetyl adenylate; 2-Propylmalate; Enzyme N6-(lipoyl)lysine; Enzyme N6-(dihydrolipoyl)lysine; [Dihydrolipoyllysine-residue acetyltransferase] S-acetyldihydrolipoyllysine

Name of this pathway: Pyruvate metabolism - Pleurocapsa sp. PCC 7327
KEGG pathway plp00620
Class: Metabolism > Carbohydrate metabolism

Modules complete in this genome
- CAM (Crassulacean acid metabolism), dark (M00168)
- Pyruvate oxidation, pyruvate => acetyl-CoA (M00307)

Related pathways
- Glycolysis / Gluconeogenesis; Citrate cycle (TCA cycle); Fatty acid biosynthesis; Alanine, aspartate and glutamate metabolism; Glycine, serine and threonine metabolism; Valine, leucine and isoleucine biosynthesis; Lysine biosynthesis; Glyoxylate and dicarboxylate metabolism; Propanoate metabolism; Butanoate metabolism; Nicotinate and nicotinamide metabolism
